Malonyl-CoA biosynthesis in Grimontia sedimenti

Class: Lipid metabolism. Proteins placed by automatic annotation (unreviewed entries).

Sub-pathway: malonyl-CoA from acetyl-CoA
Step 1 of 1: biotin carboxylase (EC 6.3.4.14). Genes: accC (G5S52_21110, A0A6M1RIP0)
  N(6)-biotinyl-L-lysyl-[protein] + hydrogencarbonate + ATP = N(6)-carboxybiotinyl-L-lysyl-[protein] + ADP + phosphate + H(+) [RHEA:13501]
Step 1 of 1: acetyl-CoA carboxytransferase (EC 2.1.3.15). Genes: accA (G5S52_19730, A0A6M1RC14), accD (G5S52_12755, A0A6M1RDT9)
  N(6)-carboxybiotinyl-L-lysyl-[protein] + acetyl-CoA = N(6)-biotinyl-L-lysyl-[protein] + malonyl-CoA [RHEA:54728]
